A KEGG organism pathway
Organism: Candidatus Sodalis pierantonii (Prokaryotes > Bacteria > Enterobacteria > Sodalis)
Derived from the reference map by orthology, which does not show that the pathway is active here.

[Reaction sequence 1]
1. GTP => 2,5-Diamino-6-(5-phospho-D-ribosylamino)pyrimidin-4(3H)-one. GTP + 4 H2O <=> Formate + 2,5-Diamino-6-(5-phospho-D-ribosylamino)pyrimidin-4(3H)-one + 2 Orthophosphate (R00425, EC 3.5.4.25). Catalysed by GTP cyclohydrolase II: ribA (SOPEG_2538).
2. 2,5-Diamino-6-(5-phospho-D-ribosylamino)pyrimidin-4(3H)-one => 5-Amino-6-(5'-phosphoribosylamino)uracil. 2,5-Diamino-6-(5-phospho-D-ribosylamino)pyrimidin-4(3H)-one + H2O <=> 5-Amino-6-(5'-phosphoribosylamino)uracil + Ammonia (R03459, EC 3.5.4.26). Catalysed by diaminohydroxyphosphoribosylaminopyrimidine deaminase / 5-amino-6-(5-phosphoribosylamino)uracil reductase: ribD (SOPEG_4028).
3. 5-Amino-6-(5'-phosphoribosylamino)uracil => 5-Amino-6-(5'-phospho-D-ribitylamino)uracil. 5-Amino-6-(5'-phospho-D-ribitylamino)uracil + NADP+ <=> 5-Amino-6-(5'-phosphoribosylamino)uracil + NADPH + H+ (R03458, EC 1.1.1.193). Catalysed by diaminohydroxyphosphoribosylaminopyrimidine deaminase / 5-amino-6-(5-phosphoribosylamino)uracil reductase: ribD.
4. 5-Amino-6-(5'-phospho-D-ribitylamino)uracil => 5-Amino-6-(1-D-ribitylamino)uracil. 5-Amino-6-(5'-phospho-D-ribitylamino)uracil + H2O <=> 5-Amino-6-(1-D-ribitylamino)uracil + Orthophosphate (R07280, EC 3.1.3.104). Catalysed by FMN hydrolase / 5-amino-6-(5-phospho-D-ribitylamino)uracil phosphatase: yigB (SOPEG_0327).
5. New starting compound: D-Ribulose 5-phosphate => L-3,4-Dihydroxybutan-2-one 4-phosphate. D-Ribulose 5-phosphate <=> L-3,4-Dihydroxybutan-2-one 4-phosphate + Formate (R07281, EC 4.1.99.12). Catalysed by 3,4-dihydroxy 2-butanone 4-phosphate synthase: ribB (SOPEG_1171).
6. 5-Amino-6-(1-D-ribitylamino)uracil + L-3,4-Dihydroxybutan-2-one 4-phosphate => 6,7-Dimethyl-8-(D-ribityl)lumazine. 5-Amino-6-(1-D-ribitylamino)uracil + L-3,4-Dihydroxybutan-2-one 4-phosphate <=> 6,7-Dimethyl-8-(D-ribityl)lumazine + 2 H2O + Orthophosphate (R04457, EC 2.5.1.78). Catalysed by 6,7-dimethyl-8-ribityllumazine synthase: ribE (SOPEG_4027).
7. 6,7-Dimethyl-8-(D-ribityl)lumazine => Riboflavin. 2 6,7-Dimethyl-8-(D-ribityl)lumazine <=> Riboflavin + 5-Amino-6-(1-D-ribitylamino)uracil (R00066, EC 2.5.1.9). Catalysed by riboflavin synthase: ribC (SOPEG_2374).
8. Riboflavin => FMN. ATP + Riboflavin <=> ADP + FMN (R00549, EC 2.7.1.26). Catalysed by riboflavin kinase / FMN adenylyltransferase: ribF (SOPEG_1367).
9. FMN => FAD. ATP + FMN <=> Diphosphate + FAD (R00161, EC 2.7.7.2). Catalysed by riboflavin kinase / FMN adenylyltransferase: ribF.

[Further reactions]
FMN => Riboflavin. FMN + H2O <=> Riboflavin + Orthophosphate (R00548, EC 3.1.3.102). Catalysed by FMN hydrolase / 5-amino-6-(5-phospho-D-ribitylamino)uracil phosphatase: yigB.
Riboflavin => Reduced riboflavin. Reduced riboflavin + NADP+ <=> Riboflavin + NADPH + H+ (R05707, EC 1.5.1.41). Catalysed by NAD(P)H-flavin reductase: fre (SOPEG_3611).
FMN => Reduced FMN. Reduced FMN + NAD+ <=> FMN + NADH + H+ (R05705, EC 1.5.1.41). Catalysed by NAD(P)H-flavin reductase: fre.
Dimethylallyl phosphate + Reduced FMN => Prenylated FMNH2. Dimethylallyl phosphate + Reduced FMN <=> Prenylated FMNH2 + Orthophosphate (R11225, EC 2.5.1.129). Catalysed by flavin prenyltransferase: ubiX2 (SOPEG_2868).
Riboflavin => Reduced riboflavin. Reduced riboflavin + NAD+ <=> Riboflavin + NADH + H+ (R09750, EC 1.5.1.41). Catalysed by NAD(P)H-flavin reductase: fre.
Dimethylallyl diphosphate => Dimethylallyl phosphate. Dimethylallyl diphosphate + H2O <=> Dimethylallyl phosphate + Orthophosphate (R12896, EC 3.6.1.-). Catalysed by ADP-ribose diphosphatase: nudF (SOPEG_1165); phosphatase NudJ: nudJ (SOPEG_2315).
Prenol => Dimethylallyl phosphate. Prenol + ATP <=> Dimethylallyl phosphate + ADP (R12897, EC 2.7.1.-). Catalysed by hydroxyethylthiazole kinase: thiM (SOPEG_3055).

This pathway is Riboflavin metabolism - Candidatus Sodalis pierantonii.
KEGG pathway pes00740
Class: Metabolism > Metabolism of cofactors and vitamins

[Modules complete in this genome]
Riboflavin biosynthesis, plants and bacteria, GTP => riboflavin/FMN/FAD (M00125)
